Riboflavin metabolism - Desulfosporosinus orientis
KEGG pathway dor00740
Organism: Desulfosporosinus orientis (Prokaryotes > Bacteria > Clostridia > Desulfosporosinus)
Projected from a reference pathway through KEGG orthologs, so not all of it need apply to this organism.
Class: Metabolism > Metabolism of cofactors and vitamins

## Riboflavin biosynthesis, plants and bacteria, GTP => riboflavin/FMN/FAD (module M00125, partly present)
1. GTP => 2,5-Diamino-6-(5-phospho-D-ribosylamino)pyrimidin-4(3H)-one. GTP + 4 H2O <=> Formate + 2,5-Diamino-6-(5-phospho-D-ribosylamino)pyrimidin-4(3H)-one + 2 Orthophosphate (R00425, EC 3.5.4.25). Catalysed by 3,4-dihydroxy 2-butanone 4-phosphate synthase / GTP cyclohydrolase II: Desor_3281.
2. 2,5-Diamino-6-(5-phospho-D-ribosylamino)pyrimidin-4(3H)-one => 5-Amino-6-(5'-phosphoribosylamino)uracil. 2,5-Diamino-6-(5-phospho-D-ribosylamino)pyrimidin-4(3H)-one + H2O <=> 5-Amino-6-(5'-phosphoribosylamino)uracil + Ammonia (R03459, EC 3.5.4.26). Catalysed by diaminohydroxyphosphoribosylaminopyrimidine deaminase / 5-amino-6-(5-phosphoribosylamino)uracil reductase: Desor_3279.
3. 5-Amino-6-(5'-phosphoribosylamino)uracil => 5-Amino-6-(5'-phospho-D-ribitylamino)uracil. 5-Amino-6-(5'-phospho-D-ribitylamino)uracil + NADP+ <=> 5-Amino-6-(5'-phosphoribosylamino)uracil + NADPH + H+ (R03458, EC 1.1.1.193). Catalysed by diaminohydroxyphosphoribosylaminopyrimidine deaminase / 5-amino-6-(5-phosphoribosylamino)uracil reductase: Desor_3279.
4. 5-Amino-6-(5'-phospho-D-ribitylamino)uracil => 5-Amino-6-(1-D-ribitylamino)uracil. Reaction R07280. No gene is listed for this step.
5. New starting compound: D-Ribulose 5-phosphate => L-3,4-Dihydroxybutan-2-one 4-phosphate. D-Ribulose 5-phosphate <=> L-3,4-Dihydroxybutan-2-one 4-phosphate + Formate (R07281, EC 4.1.99.12). Catalysed by 3,4-dihydroxy 2-butanone 4-phosphate synthase: Desor_4532; 3,4-dihydroxy 2-butanone 4-phosphate synthase / GTP cyclohydrolase II: Desor_3281.
6. 5-Amino-6-(1-D-ribitylamino)uracil + L-3,4-Dihydroxybutan-2-one 4-phosphate => 6,7-Dimethyl-8-(D-ribityl)lumazine. 5-Amino-6-(1-D-ribitylamino)uracil + L-3,4-Dihydroxybutan-2-one 4-phosphate <=> 6,7-Dimethyl-8-(D-ribityl)lumazine + 2 H2O + Orthophosphate (R04457, EC 2.5.1.78). Catalysed by 6,7-dimethyl-8-ribityllumazine synthase: Desor_3282.
7. 6,7-Dimethyl-8-(D-ribityl)lumazine => Riboflavin. 2 6,7-Dimethyl-8-(D-ribityl)lumazine <=> Riboflavin + 5-Amino-6-(1-D-ribitylamino)uracil (R00066, EC 2.5.1.9). Catalysed by riboflavin synthase: Desor_3280.
8. Riboflavin => FMN. ATP + Riboflavin <=> ADP + FMN (R00549, EC 2.7.1.26). Catalysed by riboflavin kinase / FMN adenylyltransferase: Desor_4620.
9. FMN => FAD. ATP + FMN <=> Diphosphate + FAD (R00161, EC 2.7.7.2). Catalysed by riboflavin kinase / FMN adenylyltransferase: Desor_4620.

## Further reactions
- FMN => Reduced FMN. Reduced FMN + NADP+ <=> FMN + NADPH + H+ (R05706, EC 1.5.1.38). Catalysed by FMN reductase (NADPH): Desor_2748.
- Dimethylallyl diphosphate => Dimethylallyl phosphate. Dimethylallyl diphosphate + H2O <=> Dimethylallyl phosphate + Orthophosphate (R12896, EC 3.6.1.-). Catalysed by ADP-ribose diphosphatase: Desor_1059.
- Prenol => Dimethylallyl phosphate. Prenol + ATP <=> Dimethylallyl phosphate + ADP (R12897, EC 2.7.1.-). Catalysed by hydroxyethylthiazole kinase: Desor_2324, Desor_1999.
